Target: Cd96
Organism: Rattus norvegicus (translated from human by orthology)
Evidence: text mining, prediction, high-throughput screens or automatic expansion of pathway diagrams; not curated as such by hand
Identifier: Q5BK49
Protein name: T-cell surface protein tactile

Text-mined or predicted regulation:
1. Transcription factors without a cited paper, each regulates transcription of Cd96: A0A8I5ZMQ8, Esr1, Ets1, Foxa1, Gata2, Tfap2c [PAZAR, DoRothEA confidence D]; A0A8I5ZY95, Meis1, Stat5b [ReMap, DoRothEA confidence D]; Gata3 [ARACNe-GTEx, PAZAR, DoRothEA confidence D]